Protein biosynthesis > ribosome biogenesis > small ribosomal subunit (SSU) > SSU proteome > component RPS24
Physcomitrium patens, MapMan bin assignment (PLAZA 5.0)

Identifier: 17.1.3.1.25
Parent bin: Protein biosynthesis > ribosome biogenesis > small ribosomal subunit (SSU) > SSU proteome

Genes assigned to this bin (6):
LOC112280220, LOC112289851, Pp3c12_10760, Pp3c13_22220, Pp3c4_16900, Pp3c4_16903
